# Sphingolipid metabolism - Streptomyces liangshanensis
KEGG pathway slia00600
Organism: Streptomyces liangshanensis (Prokaryotes > Bacteria > Actinomycetota > Streptomyces)
Genes are placed on KEGG's reference pathway by orthology. The organism may not use every step.
Class: Metabolism > Lipid metabolism

## Reactions
- Digalactosylceramide => Galactosylceramide. Digalactosylceramide + H2O <=> Galactosylceramide + D-Galactose (R04019, EC 3.2.1.22). Catalysed by alpha-galactosidase: HA039_15810, HA039_00585, HA039_04720.
- Glucosylceramide => N-Acylsphingosine. Glucosylceramide + H2O <=> D-Glucose + N-Acylsphingosine (R01498, EC 3.2.1.45). Catalysed by glucosylceramidase: HA039_09395.
- Lactosylceramide => Glucosylceramide. Lactosylceramide + H2O <=> Glucosylceramide + D-Galactose (R03355, EC 3.2.1.23). Catalysed by beta-galactosidase: HA039_00115.
- Gangliotriaosylceramide-II3 sulfate => Lactosylceramide sulfate. Gangliotriaosylceramide-II3 sulfate + H2O <=> Lactosylceramide sulfate + N-Acetyl-D-galactosamine (R12963, EC 3.2.1.52). Catalysed by hexosaminidase: HA039_12555, HA039_21955, HA039_22745.
- GM4 => Galactosylceramide. Galactosylceramide + N-Acetylneuraminate <=> GM4 + H2O (R04018, EC 3.2.1.18). Catalysed by sialidase-1: HA039_32980.
- Globoside => alpha-D-Galactosyl-(1->4)-beta-D-galactosyl-(1->4)-beta-D-glucosyl-(1<->1)-ceramide. alpha-D-Galactosyl-(1->4)-beta-D-galactosyl-(1->4)-beta-D-glucosyl-(1<->1)-ceramide + N-Acetyl-D-galactosamine <=> Globoside + H2O (R04184, EC 3.2.1.52). Catalysed by hexosaminidase: HA039_12555, HA039_21955, HA039_22745.
- alpha-D-Galactosyl-(1->4)-beta-D-galactosyl-(1->4)-beta-D-glucosyl-(1<->1)-ceramide => Lactosylceramide. alpha-D-Galactosyl-(1->4)-beta-D-galactosyl-(1->4)-beta-D-glucosyl-(1<->1)-ceramide + H2O <=> D-Galactose + Lactosylceramide (R03618, EC 3.2.1.22). Catalysed by alpha-galactosidase: HA039_15810, HA039_00585, HA039_04720.
- N-Acetyl-D-galactosaminyl-(N-acetylneuraminyl)-D-galactosyl-D-glucosylceramide => GM3. N-Acetyl-D-galactosaminyl-(N-acetylneuraminyl)-D-galactosyl-D-glucosylceramide + H2O <=> GM3 + N-Acetyl-D-galactosamine (R04586, EC 3.2.1.52). Catalysed by hexosaminidase: HA039_12555, HA039_21955, HA039_22745.
- GM3 => Lactosylceramide. Lactosylceramide + N-Acetylneuraminate <=> GM3 + H2O (R03491, EC 3.2.1.18). Catalysed by sialidase-1: HA039_32980.
- GA2 => Lactosylceramide. GA2 + H2O <=> Lactosylceramide + N-Acetyl-D-galactosamine (R03492, EC 3.2.1.52). Catalysed by hexosaminidase: HA039_12555, HA039_21955, HA039_22745.
- D-Glucosylsphingosine => Sphingosine. D-Glucosylsphingosine + H2O <=> D-Glucose + Sphingosine (R13178, EC 3.2.1.45). Catalysed by glucosylceramidase: HA039_09395.
